Nicotinate and nicotinamide metabolism - Clostridium pasteurianum DSM 525 = ATCC 6013
KEGG pathway cpae00760
Organism: Clostridium pasteurianum DSM 525 = ATCC 6013 (Prokaryotes > Bacteria > Clostridia > Clostridium)
Projected from a reference pathway through KEGG orthologs, so not all of it need apply to this organism.
Class: Metabolism > Metabolism of cofactors and vitamins

NAD biosynthesis, aspartate => quinolinate => NAD (module M00115, complete in this genome):
(1) L-Aspartate => Iminoaspartate. L-Aspartate + Oxygen <=> Iminoaspartate + Hydrogen peroxide (R00481, EC 1.4.3.16). Catalysed by L-aspartate oxidase: nadB (CPAST_c02330).
(2) Iminoaspartate => Quinolinate. Quinolinate + 2 H2O + Orthophosphate <=> Iminoaspartate + Glycerone phosphate (R04292, EC 2.5.1.72). Catalysed by quinolinate synthase: nadA (CPAST_c02320).
(3) Quinolinate => Nicotinate D-ribonucleotide. Nicotinate D-ribonucleotide + Diphosphate + CO2 <=> Quinolinate + 5-Phospho-alpha-D-ribose 1-diphosphate (R03348, EC 2.4.2.19). Catalysed by nicotinate-nucleotide pyrophosphorylase (carboxylating): nadC (CPAST_c02340).
(4) Nicotinate D-ribonucleotide <=> Deamino-NAD+. ATP + Nicotinate D-ribonucleotide <=> Diphosphate + Deamino-NAD+ (R03005, EC 2.7.7.18). Catalysed by nicotinate-nucleotide adenylyltransferase: nadD (CPAST_c23320).
(5) Deamino-NAD+ => NAD+. ATP + Deamino-NAD+ + L-Glutamine + H2O <=> AMP + Diphosphate + NAD+ + L-Glutamate (R00257, EC 6.3.5.1). Catalysed by NAD+ synthase (glutamine-hydrolysing): nadE (CPAST_c16120).

Further reactions:
  Nicotinate => 6-Hydroxynicotinate. Nicotinate + NADP+ + H2O <=> 6-Hydroxynicotinate + NADPH + H+ (R01720, EC 1.17.1.5). Catalysed by nicotinate dehydrogenase FAD-subunit: ndhF1 (CPAST_c02860); nicotinate dehydrogenase small FeS subunit: ndhS1 (CPAST_c02870); nicotinate dehydrogenase large molybdopterin subunit: ndhL (CPAST_c02880).
  6-Hydroxynicotinate => 6-Oxo-1,4,5,6-tetrahydronicotinate. 6-Hydroxynicotinate + Reduced ferredoxin <=> 6-Oxo-1,4,5,6-tetrahydronicotinate + Oxidized ferredoxin (R03164, EC 1.3.7.1). Catalysed by 6-hydroxynicotinate reductase: hnr (CPAST_c02890).
  6-Oxo-1,4,5,6-tetrahydronicotinate => 2-Formylglutarate. 6-Oxo-1,4,5,6-tetrahydronicotinate + 2 H2O <=> 2-Formylglutarate + Ammonia (R07984, EC 3.5.2.18). Catalysed by enamidase: ena (CPAST_c02940).
  2-Formylglutarate => (S)-2-(Hydroxymethyl)glutarate. 2-Formylglutarate + NADH + H+ <=> (S)-2-(Hydroxymethyl)glutarate + NAD+ (R07985, EC 1.1.1.291). Catalysed by 2-hydroxymethylglutarate dehydrogenase: hgd (CPAST_c02850).
  Nicotinate D-ribonucleotide <=> Nicotinate. Nicotinate D-ribonucleotide + Diphosphate + ADP + Orthophosphate <=> Nicotinate + 5-Phospho-alpha-D-ribose 1-diphosphate + ATP + H2O + H+ (R01724, EC 6.3.4.21). Catalysed by nicotinate phosphoribosyltransferase: pncB (CPAST_c15350).
  Nicotinate D-ribonucleotide => Nicotinate D-ribonucleoside. Nicotinate D-ribonucleotide + H2O <=> Nicotinate D-ribonucleoside + Orthophosphate (R03346, EC 3.1.3.5). Catalysed by 5'/3'-nucleotidase: surE (CPAST_c32570).
  Nicotinate D-ribonucleoside <=> Nicotinate. Nicotinate D-ribonucleoside + Orthophosphate <=> Nicotinate + alpha-D-Ribose 1-phosphate + H+ (R02295, EC 2.4.2.1). Catalysed by purine-nucleoside phosphorylase: punA1 (CPAST_c19280), punA2 (CPAST_c19290).
  Deamino-NAD+ => Nicotinate D-ribonucleotide. Deamino-NAD+ + H2O <=> AMP + Nicotinate D-ribonucleotide (R03004, EC 3.6.1.22). Catalysed by NAD+ diphosphatase: CPAST_c00760.
  NAD+ => Nicotinamide D-ribonucleotide. NAD+ + H2O <=> AMP + Nicotinamide D-ribonucleotide (R00103, EC 3.6.1.22). Catalysed by NAD+ diphosphatase: CPAST_c00760.
  Nicotinamide D-ribonucleotide <=> NAD+. ATP + Nicotinamide D-ribonucleotide <=> Diphosphate + NAD+ (R00137, EC 2.7.7.18). Catalysed by nicotinate-nucleotide adenylyltransferase: nadD.
  NAD+ => NADP+. ATP + NAD+ <=> ADP + NADP+ (R00104, EC 2.7.1.23). Catalysed by NAD+ kinase: nadK (CPAST_c19140).
  NAD+ => Nicotinamide. NAD+ + Histone N6-acetyl-L-lysine + H2O <=> Nicotinamide + Histone-L-lysine + O-Acetyl-ADP-ribose + H+ (R10633, EC 2.3.1.286). Catalysed by NAD-dependent protein deacetylase/lipoamidase: cobB1 (CPAST_c01060).
  NAD+ => Nicotinamide. NAD+ + Protein N6-acetyl-L-lysine + H2O <=> Nicotinamide + Protein lysine + O-Acetyl-ADP-ribose + H+ (R10634, EC 2.3.1.286). Catalysed by NAD-dependent protein deacetylase/lipoamidase: cobB1.
  Nicotinamide D-ribonucleotide => Nicotinamide-beta-riboside. Nicotinamide D-ribonucleotide + H2O <=> Nicotinamide-beta-riboside + Orthophosphate (R02323, EC 3.1.3.5). Catalysed by 5'/3'-nucleotidase: surE.
  Nicotinamide-beta-riboside <=> Nicotinamide. Nicotinamide-beta-riboside + Orthophosphate <=> Nicotinamide + alpha-D-Ribose 1-phosphate (R02294, EC 2.4.2.1). Catalysed by purine-nucleoside phosphorylase: punA1, punA2.

Modules complete in this genome:
  NAD biosynthesis, aspartate => quinolinate => NAD (M00115)
